One subsystem of EMBL GEMs Photobacterium jeanii R 40508, a genome-scale metabolic model of Photobacterium jeanii R 40508: 4 reactions and 3 genes.
The model file names no subsystems; reactions are grouped by the subsystem or pathway that their identifiers have in BiGG, VMH, KEGG or MetaCyc, so a group may be only a fragment of its pathway.

reaction | equation | compartment | EC | gene rule | PMID
Nicotinate-mononucleotide adenylyltransferase | ATP + Deamino-NAD+ + L-Glutamine + H2O → AMP + L-Glutamate + H+ + NAD+ + Diphosphate | cytosol | 6.3.5.1 | WP_068336741.1 | -
Nicotinamide ribonucleotide phosphohydrolase | H2O + NMN → Phosphate + N Ribosylnicotinamide C11H15N2O5 | cytosol | 3.1.3.5 | WP_068329256.1 or WP_068330896.1 | -
Nicotinate D-ribonucleotide synthase (ATP) | ATP + Nicotinate D-ribonucleoside → ADP + H+ + Nicotinate D-ribonucleotide | cytosol | 2.7.1.173 | WP_068329256.1 or WP_068330896.1 | -
5'-nucleotidase | H2O + Nicotinate D-ribonucleotide → Phosphate + Nicotinate D-ribonucleoside | cytosol | 3.1.3.5 | - | -

Genes: WP_068336741.1, WP_068329256.1, WP_068330896.1

Subsystem: NAD Metabolism